Organism: Capsella rubella
Source: PlantRegMap
Method: promoter scan with the factor's binding motif, no further support

Genes with the motif in their promoter (315):
Carubv10000014m.g, Carubv10000108m.g, Carubv10000318m.g, Carubv10000321m.g, Carubv10000369m.g, Carubv10000408m.g, Carubv10000423m.g, Carubv10000472m.g, Carubv10000482m.g, Carubv10000492m.g, Carubv10000547m.g, Carubv10000690m.g, Carubv10000760m.g, Carubv10000870m.g, Carubv10000983m.g, Carubv10001014m.g, Carubv10001043m.g, Carubv10001307m.g, Carubv10001365m.g, Carubv10001436m.g, Carubv10001524m.g, Carubv10001566m.g, Carubv10001713m.g, Carubv10001784m.g, Carubv10001863m.g,
Carubv10001978m.g, Carubv10002019m.g, Carubv10002075m.g, Carubv10002660m.g, Carubv10002694m.g, Carubv10002766m.g, Carubv10002821m.g, Carubv10002823m.g, Carubv10002895m.g, Carubv10002914m.g, Carubv10003072m.g, Carubv10003079m.g, Carubv10003090m.g, Carubv10003110m.g, Carubv10003315m.g, Carubv10003386m.g, Carubv10003480m.g, Carubv10003537m.g, Carubv10003620m.g, Carubv10003621m.g, Carubv10003648m.g, Carubv10003673m.g, Carubv10004031m.g, Carubv10004061m.g, Carubv10004087m.g,
Carubv10004341m.g, Carubv10004355m.g, Carubv10004495m.g, Carubv10004591m.g, Carubv10004638m.g, Carubv10004653m.g, Carubv10004754m.g, Carubv10004777m.g, Carubv10004832m.g, Carubv10004837m.g, Carubv10004845m.g, Carubv10004917m.g, Carubv10005060m.g, Carubv10005117m.g, Carubv10005720m.g, Carubv10006009m.g, Carubv10006186m.g, Carubv10006238m.g, Carubv10006270m.g, Carubv10006368m.g, Carubv10006373m.g, Carubv10006527m.g, Carubv10006568m.g, Carubv10006790m.g, Carubv10006829m.g,
Carubv10006912m.g, Carubv10006919m.g, Carubv10006927m.g, Carubv10007064m.g, Carubv10007148m.g, Carubv10007172m.g, Carubv10007177m.g, Carubv10007294m.g, Carubv10007408m.g, Carubv10007536m.g, Carubv10007572m.g, Carubv10007601m.g, Carubv10007605m.g, Carubv10007706m.g, Carubv10007888m.g, Carubv10007889m.g, Carubv10007953m.g, Carubv10008063m.g, Carubv10008175m.g, Carubv10008195m.g, Carubv10008237m.g, Carubv10008240m.g, Carubv10008650m.g, Carubv10008773m.g, Carubv10008790m.g,
Carubv10008902m.g, Carubv10008955m.g, Carubv10008969m.g, Carubv10009155m.g, Carubv10009185m.g, Carubv10009210m.g, Carubv10009331m.g, Carubv10009421m.g, Carubv10009471m.g, Carubv10009539m.g, Carubv10009639m.g, Carubv10009705m.g, Carubv10009833m.g, Carubv10010216m.g, Carubv10010221m.g, Carubv10010495m.g, Carubv10010500m.g, Carubv10010679m.g, Carubv10010685m.g, Carubv10010715m.g, Carubv10010829m.g, Carubv10010834m.g, Carubv10010920m.g, Carubv10010975m.g, Carubv10011156m.g,
Carubv10011277m.g, Carubv10011280m.g, Carubv10011473m.g, Carubv10011611m.g, Carubv10011624m.g, Carubv10011745m.g, Carubv10011873m.g, Carubv10012352m.g, Carubv10012370m.g, Carubv10012425m.g, Carubv10012500m.g, Carubv10012567m.g, Carubv10012656m.g, Carubv10012695m.g, Carubv10012891m.g, Carubv10013054m.g, Carubv10013117m.g, Carubv10013125m.g, Carubv10013209m.g, Carubv10013224m.g, Carubv10013312m.g, Carubv10013487m.g, Carubv10013506m.g, Carubv10013641m.g, Carubv10013662m.g,
Carubv10013742m.g, Carubv10013862m.g, Carubv10013959m.g, Carubv10014070m.g, Carubv10014296m.g, Carubv10014325m.g, Carubv10014509m.g, Carubv10014536m.g, Carubv10014609m.g, Carubv10014612m.g, Carubv10014675m.g, Carubv10014731m.g, Carubv10014737m.g, Carubv10014823m.g, Carubv10014976m.g, Carubv10014995m.g, Carubv10015282m.g, Carubv10015341m.g, Carubv10015401m.g, Carubv10015459m.g, Carubv10015850m.g, Carubv10015918m.g, Carubv10016059m.g, Carubv10016067m.g, Carubv10016074m.g,
Carubv10016084m.g, Carubv10016179m.g, Carubv10016187m.g, Carubv10016200m.g, Carubv10016233m.g, Carubv10016299m.g, Carubv10016455m.g, Carubv10016458m.g, Carubv10016463m.g, Carubv10016509m.g, Carubv10016546m.g, Carubv10016582m.g, Carubv10016825m.g, Carubv10016830m.g, Carubv10016930m.g, Carubv10017007m.g, Carubv10017200m.g, Carubv10017219m.g, Carubv10017341m.g, Carubv10017589m.g, Carubv10017641m.g, Carubv10017667m.g, Carubv10017686m.g, Carubv10017842m.g, Carubv10017939m.g,
Carubv10017960m.g, Carubv10017981m.g, Carubv10018015m.g, Carubv10018040m.g, Carubv10018055m.g, Carubv10018064m.g, Carubv10018427m.g, Carubv10018433m.g, Carubv10018434m.g, Carubv10018453m.g, Carubv10018571m.g, Carubv10018634m.g, Carubv10018704m.g, Carubv10018878m.g, Carubv10018893m.g, Carubv10019037m.g, Carubv10019239m.g, Carubv10019327m.g, Carubv10019350m.g, Carubv10019404m.g, Carubv10019425m.g, Carubv10019504m.g, Carubv10019583m.g, Carubv10019730m.g, Carubv10019813m.g,
Carubv10019902m.g, Carubv10019921m.g, Carubv10019972m.g, Carubv10019979m.g, Carubv10020051m.g, Carubv10020144m.g, Carubv10020921m.g, Carubv10021117m.g, Carubv10021209m.g, Carubv10021324m.g, Carubv10021518m.g, Carubv10021591m.g, Carubv10021602m.g, Carubv10021693m.g, Carubv10021901m.g, Carubv10021942m.g, Carubv10022004m.g, Carubv10022132m.g, Carubv10022179m.g, Carubv10022196m.g, Carubv10022197m.g, Carubv10022240m.g, Carubv10022295m.g, Carubv10022406m.g, Carubv10022451m.g,
Carubv10022539m.g, Carubv10022562m.g, Carubv10022571m.g, Carubv10022590m.g, Carubv10022665m.g, Carubv10022666m.g, Carubv10022842m.g, Carubv10022911m.g, Carubv10023012m.g, Carubv10023044m.g, Carubv10023083m.g, Carubv10023098m.g, Carubv10023135m.g, Carubv10023399m.g, Carubv10023415m.g, Carubv10023419m.g, Carubv10023447m.g, Carubv10023540m.g, Carubv10023584m.g, Carubv10023651m.g, Carubv10023666m.g, Carubv10023933m.g, Carubv10024190m.g, Carubv10024246m.g, Carubv10024489m.g,
Carubv10024684m.g, Carubv10024768m.g, Carubv10025046m.g, Carubv10025191m.g, Carubv10025322m.g, Carubv10025451m.g, Carubv10025500m.g, Carubv10025732m.g, Carubv10025744m.g, Carubv10025770m.g, Carubv10025872m.g, Carubv10025941m.g, Carubv10025999m.g, Carubv10026000m.g, Carubv10026062m.g, Carubv10026079m.g, Carubv10026084m.g, Carubv10026118m.g, Carubv10026170m.g, Carubv10026271m.g, Carubv10026328m.g, Carubv10026425m.g, Carubv10026504m.g, Carubv10026820m.g, Carubv10026833m.g,
Carubv10027057m.g, Carubv10027073m.g, Carubv10027301m.g, Carubv10027492m.g, Carubv10027813m.g, Carubv10027894m.g, Carubv10027945m.g, Carubv10027978m.g, Carubv10028109m.g, Carubv10028163m.g, Carubv10028280m.g, Carubv10028494m.g, Carubv10028495m.g, Carubv10028548m.g, Carubv10028618m.g

Regulon: Carubv10002472m.g targets
